Organism: Oryzihumus leptocrescens. Proteins placed by automatic annotation (unreviewed entries).

Sub-pathway: 7,8-diaminononanoate from 8-amino-7-oxononanoate (SAM route)
Step 1 of 1: adenosylmethionine--8-amino-7-oxononanoate transaminase (EC 2.6.1.62). Genes: bioA (FB474_3536, A0A542Z8Y2)
  (8S)-8-amino-7-oxononanoate + S-adenosyl-L-methionine = S-adenosyl-4-methylsulfanyl-2-oxobutanoate + (7R,8S)-7,8-diammoniononanoate [RHEA:16861]

Sub-pathway: biotin from 7,8-diaminononanoate
Step 1 of 2: dethiobiotin synthase (EC 6.3.3.3). Genes: bioD (FB474_3534, A0A542Z8V1)
  (7R,8S)-7,8-diammoniononanoate + CO2 + ATP = (4R,5S)-dethiobiotin + ADP + phosphate + 3 H(+) [RHEA:15805]
Step 2 of 2: biotin synthase (EC 2.8.1.6). Genes: bioB (FB474_3541, A0A542Z992)
  (4R,5S)-dethiobiotin + (sulfur carrier)-SH + 2 reduced [2Fe-2S]-[ferredoxin] + 2 S-adenosyl-L-methionine = (sulfur carrier)-H + biotin + 2 5'-deoxyadenosine + 2 L-methionine + 2 oxidized [2Fe-2S]-[ferredoxin] [RHEA:22060]

Pathway: biotin biosynthesis (cofactor biosynthesis) in Oryzihumus leptocrescens.
